Cell cycle organisation > mitosis and meiosis > sister chromatid separation > spindle assembly checkpoint machinery > checkpoint protein (MAD2)
Triticum aestivum, MapMan bin assignment (PLAZA 5.0)

Identifier: 13.3.4.5.4
Parent bin: Cell cycle organisation > mitosis and meiosis > sister chromatid separation > spindle assembly checkpoint machinery

Genes assigned to this bin (3):
- LOC123053697 (mitotic spindle checkpoint protein MAD2)
- LOC123045815 (mitotic spindle checkpoint protein MAD2)
- LOC123189576 (mitotic spindle checkpoint protein MAD2)
